EMBL GEMs Sphingomonas mucosissima DSM 17494: Nitrogen metabolism
Organism: Sphingomonas mucosissima DSM 17494
5 reactions and 5 genes.
The model file names no subsystems; reactions are grouped by the subsystem or pathway that their identifiers have in BiGG, VMH, KEGG or MetaCyc, so a group may be only a fragment of its pathway.

- Allantoin + H2O → Allantoate + H+ in the cytosol. Allantoinase (EC 3.5.2.5), encoded by WP_088333463.1.
- 2-Oxoglutarate + L-Glutamine + 2 H+ + 2 Reduced ferredoxin → 2 L-Glutamate + 2 Oxidized ferredoxin in the cytosol. L-glutamate ferredoxin oxidoreductase (EC 1.4.7.1), encoded by WP_088333901.1.
- CO2 + 5,10-Methylenetetrahydrofolate + NADH + Ammonium → Glycine + NAD+ + 5,6,7,8-Tetrahydrofolate in the cytosol. GLYCL 2 (EC 2.1.2.10), encoded by WP_088335043.1.
- CO2 + H2O ⇌ Carbonic acid in the cytosol. Carboxylic acid dissociation, encoded by WP_088334246.1 or WP_088334247.1.
- 2 H+ + H2O + (-)-Ureidoglycolate → CO2 + Glyoxylate + 2 Ammonium in the cytosol. Ureidoglycolate hydrolase (EC 3.5.3.19), no gene assigned.